Pathway: Biosynthesis of various plant secondary metabolites - Carcharhinus amblyrhynchos (grey reef shark)
KEGG pathway camb00999
Organism: Carcharhinus amblyrhynchos (grey reef shark)
Projected from a reference pathway through KEGG orthologs, so not all of it need apply to this organism.
Only part of this genome's gene assignments is listed here.
Class: Metabolism > Biosynthesis of other secondary metabolites

Reactions:
- L-Methionine => S-Adenosyl-L-methionine. Orthophosphate + Diphosphate + S-Adenosyl-L-methionine <=> ATP + L-Methionine + H2O (R00177, EC 2.5.1.6). Catalysed by S-adenosylmethionine synthetase: LOC145360362 (145360362), mat2ab (145361385).
